Amino acid metabolism > biosynthesis > glutamate family > histidine > histidinol-phosphate aminotransferase
Brassica napus, MapMan bin assignment (PLAZA 5.0)

Identifier: 4.1.1.2.7
Parent bin: Amino acid metabolism > biosynthesis > glutamate family > histidine

Genes assigned to this bin (4):
A02p17560, C02p29210, A07p38090, C06p45990
